# Protein biosynthesis > ribosome biogenesis > small ribosomal subunit (SSU) > SSU proteome > component RPS23

Organism: Secale cereale
Source: MapMan bin assignment (PLAZA 5.0)

Genes assigned to this bin (4):
GWHGASIY016550, GWHGASIY003777, GWHGASIY029909, GWHGASIY029647

Identifier: 17.1.3.1.24
Parent bin: Protein biosynthesis > ribosome biogenesis > small ribosomal subunit (SSU) > SSU proteome
